Organism: Rattus norvegicus (translated from human by orthology)
Evidence: text mining, prediction, high-throughput screens or automatic expansion of pathway diagrams; not curated as such by hand

Text-mined or predicted regulation:
- Transcription factors without a cited paper, each regulates transcription of [this gene product]: A0A8I5ZMQ8, Foxa1, Foxp1 [PAZAR, DoRothEA confidence D]; Ep300, Jund [ENCODE-proximal]; Prdm1 [ARACNe-GTEx, ENCODE-proximal, ReMap, DoRothEA confidence C]

Target: Olr1
Identifier: A0A0G2K1K0